Protein homeostasis > proteolysis > metallopeptidase activities > aminopeptidase activities > M20-class IAA-amino acid hydrolase
Lupinus albus, MapMan bin assignment (PLAZA 5.0)

Identifier: 19.4.5.6.6
Parent bin: Protein homeostasis > proteolysis > metallopeptidase activities > aminopeptidase activities

Genes assigned to this bin (9):
- Lalb_Chr08g0241311
- Lalb_Chr22g0351671
- Lalb_Chr25g0280571
- Lalb_Chr23g0271071
- Lalb_Chr24g0396221
- Lalb_Chr25g0280511
- Lalb_Chr22g0351661
- Lalb_Chr11g0067481
- Lalb_Chr23g0271081
